# Biosynthesis of various plant secondary metabolites - Roseburia faecis
KEGG pathway rfc00999
Organism: Roseburia faecis (Prokaryotes > Bacteria > Clostridia > Roseburia)
Derived from the reference map by orthology, which does not show that the pathway is active here.
Class: Metabolism > Biosynthesis of other secondary metabolites

## Reactions
  L-Methionine => S-Adenosyl-L-methionine. Orthophosphate + Diphosphate + S-Adenosyl-L-methionine <=> ATP + L-Methionine + H2O (R00177, EC 2.5.1.6). Catalysed by S-adenosylmethionine synthetase: metK (ACIRUI_14885).
  cis-beta-D-Glucosyl-2-hydroxycinnamate => cis-2-Hydroxycinnamate. cis-beta-D-Glucosyl-2-hydroxycinnamate + H2O <=> cis-2-Hydroxycinnamate + D-Glucose (R04998, EC 3.2.1.21). Catalysed by beta-glucosidase: ACIRUI_06365, ACIRUI_12635, ACIRUI_16250.
